Fatty Acid Degradation in Brevibacillus massiliensis
Subsystem of EMBL GEMs Brevibacillus massiliensis, a genome-scale metabolic model of Brevibacillus massiliensis. It holds 3 reactions and 9 genes.
The model file names no subsystems; reactions are grouped by the subsystem or pathway that their identifiers have in BiGG, VMH, KEGG or MetaCyc, so a group may be only a fragment of its pathway.

1. Acyl-CoA dehydrogenase (butanoyl-CoA) (ACOAD1), EC 1.3.99.2
   Crotonoyl-CoA + H+ + Nicotinamide adenine dinucleotide - reduced => Butanoyl-CoA + Nicotinamide adenine dinucleotide  (cytosol)
   Genes: WP_019119914.1 or WP_019120446.1 or WP_019121044.1 or WP_019121045.1 or WP_019121342.1

2. Acyl-CoA dehydrogenase (hexanoyl-CoA) (ACOAD2), EC 1.3.1.44
   H+ + Trans-Hex-2-enoyl-CoA + Nicotinamide adenine dinucleotide - reduced => Hexanoyl-CoA (n-C6:0CoA) + Nicotinamide adenine dinucleotide  (cytosol)
   Genes: WP_019121044.1 or WP_019121045.1

3. Fatty acid  CoA ligase  tetradecanoate (FACOAL140)
   ATP + Coenzyme A + Tetradecanoate (n-C14:0) => AMP + Diphosphate + Tetradecanoyl-CoA (n-C14:0CoA)  (cytosol)
   Genes: WP_019120245.1 or WP_019122380.1 or WP_019122643.1 or WP_081590163.1

Genes: WP_019119914.1, WP_019120446.1, WP_019121044.1, WP_019121045.1, WP_019121342.1, WP_019120245.1, WP_019122380.1, WP_019122643.1, WP_081590163.1